A KEGG organism pathway
Organism: Haliotis asinina (tropical abalone) (Eukaryotes > Animals > other Protostomes > Mollusks)
Genes are placed on KEGG's reference pathway by orthology. The organism may not use every step.
Only part of this genome's gene assignments is listed here.

Reaction sequence 1 (genes listed for only part of it)
1) Putrescine => N-Acetylputrescine. Reaction R01156.
2) N-Acetylputrescine => N4-Acetylaminobutanal. N-Acetylputrescine + H2O + Oxygen <=> N4-Acetylaminobutanal + Ammonia + Hydrogen peroxide (R04025, EC 1.4.3.4). Catalysed by monoamine oxidase: 137269804, 137281579, 137284409, 137284410.
3) N4-Acetylaminobutanal => 4-Acetamidobutanoate. N4-Acetylaminobutanal + NAD+ + H2O <=> 4-Acetamidobutanoate + NADH + H+ (R05050, EC 1.2.1.3). Catalysed by aldehyde dehydrogenase (NAD+): 137278664; aldehyde dehydrogenase family 9 member A1: 137256118; aldehyde dehydrogenase family 7 member A1: 137278564.
4) 4-Acetamidobutanoate => 4-Aminobutanoate. Reaction R01987.

Reaction sequence 2 (genes listed for only part of it)
1) L-Glutamate => L-Glutamyl 5-phosphate. ATP + L-Glutamate <=> ADP + L-Glutamyl 5-phosphate (R00239, EC 2.7.2.11). Catalysed by delta-1-pyrroline-5-carboxylate synthetase: 137265849.
2) L-Glutamyl 5-phosphate => L-Glutamate 5-semialdehyde. L-Glutamate 5-semialdehyde + Orthophosphate + NADP+ <=> L-Glutamyl 5-phosphate + NADPH + H+ (R03313, EC 1.2.1.41). Catalysed by delta-1-pyrroline-5-carboxylate synthetase: 137265849.
3) L-Glutamate 5-semialdehyde <=> (S)-1-Pyrroline-5-carboxylate. L-Glutamate 5-semialdehyde <=> (S)-1-Pyrroline-5-carboxylate + H2O (R03314). Non-enzymatic.
4) (S)-1-Pyrroline-5-carboxylate <=> L-Proline. Reaction R01251.

Reaction sequence 3
1) L-Proline => (S)-1-Pyrroline-5-carboxylate. L-Proline + Quinone <=> (S)-1-Pyrroline-5-carboxylate + Hydroquinone (R01253, EC 1.5.5.2). Catalysed by proline dehydrogenase: 137255163.
2) (S)-1-Pyrroline-5-carboxylate <=> L-Glutamate 5-semialdehyde. L-Glutamate 5-semialdehyde <=> (S)-1-Pyrroline-5-carboxylate + H2O (R03314). Non-enzymatic.
3) L-Glutamate 5-semialdehyde => L-Glutamate. L-Glutamate 5-semialdehyde + NADP+ + H2O <=> L-Glutamate + NADPH + H+ (R13148, EC 1.2.1.88). Catalysed by 1-pyrroline-5-carboxylate dehydrogenase: 137268624.

Further reactions
S-Adenosyl-L-methionine => S-Adenosylmethioninamine. S-Adenosyl-L-methionine + H+ <=> S-Adenosylmethioninamine + CO2 (R00178, EC 4.1.1.50). Catalysed by S-adenosylmethionine decarboxylase: 137287224.
L-Ornithine <=> L-Glutamate 5-semialdehyde. L-Ornithine + 2-Oxoglutarate <=> L-Glutamate 5-semialdehyde + L-Glutamate (R00667, EC 2.6.1.13). Catalysed by ornithine--oxo-acid transaminase: 137265135.
L-Arginine => L-Ornithine. L-Arginine + H2O <=> L-Ornithine + Urea (R00551, EC 3.5.3.1). Catalysed by arginase: 137293430.
L-Arginine => L-Arginine phosphate. ATP + L-Arginine <=> ADP + L-Arginine phosphate (R00554, EC 2.7.3.3). Catalysed by arginine kinase: 137287518.
4-Guanidinobutanamide => 4-Guanidinobutanoate. 4-Guanidinobutanamide + H2O <=> 4-Guanidinobutanoate + Ammonia (R03180, EC 3.5.1.4). Catalysed by amidase: 137295967, 137296072.
4-Guanidinobutanoate <=> 4-Aminobutanoate. 4-Guanidinobutanoate + H2O <=> 4-Aminobutanoate + Urea (R01990, EC 3.5.3.7). Catalysed by taurocyamine/4-guanidinobutanoate/3-guanidinopropanoate hydrolase: 137278062, 137282458.
4-Aminobutanoate => Homocarnosine. Homocarnosine + H2O <=> 4-Aminobutanoate + L-Histidine (R01992, EC 3.4.13.18). Catalysed by cytosolic nonspecific dipeptidase: 137261399.
L-Arginine <=> Octopine. Octopine + NAD+ + H2O <=> L-Arginine + Pyruvate + NADH + H+ (R00562, EC 1.5.1.11). Catalysed by D-octopine dehydrogenase: 137281013, 137290908, 137290961, 137291576, 137291937, 137292024.
Putrescine => 4-Aminobutyraldehyde. Putrescine + Oxygen + H2O <=> 4-Aminobutyraldehyde + Ammonia + Hydrogen peroxide (R01151, EC 1.4.3.22). Catalysed by diamine oxidase: 137266087, 137277609, 137278690.
4-Aminobutyraldehyde => 4-Aminobutanoate. 4-Aminobutyraldehyde + NADP+ + H2O <=> 4-Aminobutanoate + NADPH + H+ (R01986, EC 1.2.1.3). Catalysed by aldehyde dehydrogenase (NAD+): 137278664; aldehyde dehydrogenase family 9 member A1: 137256118; aldehyde dehydrogenase family 7 member A1: 137278564.
4-Aminobutyraldehyde => 4-Aminobutanoate. 4-Aminobutyraldehyde + NAD+ + H2O <=> 4-Aminobutanoate + NADH + H+ (R02549, EC 1.2.1.3). Catalysed by aldehyde dehydrogenase (NAD+): 137278664; aldehyde dehydrogenase family 9 member A1: 137256118; aldehyde dehydrogenase family 7 member A1: 137278564.
Putrescine => N-Acetylputrescine. Acetyl-CoA + Putrescine <=> CoA + N-Acetylputrescine (R01154, EC 2.3.1.57). Catalysed by diamine N-acetyltransferase: 137281521.
Spermidine => 4-Aminobutyraldehyde. Spermidine + Oxygen + H2O <=> 1,3-Diaminopropane + 4-Aminobutyraldehyde + Hydrogen peroxide (R01914, EC 1.5.3.14). Catalysed by polyamine oxidase: 137287899, 137290390, 137298561.
S-Adenosylmethioninamine + Spermidine => Spermine. S-Adenosylmethioninamine + Spermidine <=> 5'-Methylthioadenosine + Spermine (R02869, EC 2.5.1.22). Catalysed by spermine synthase: 137268737.
Spermine => Spermidine. Spermine + Oxygen + H2O <=> Spermidine + 3-Aminopropanal + Hydrogen peroxide (R09076, EC 1.5.3.16, 1.5.3.17). Catalysed by polyamine oxidase: 137287899, 137290390, 137298561; polyamine oxidase: 137277638.
Spermidine => Putrescine. Spermidine + Oxygen + H2O <=> Putrescine + 3-Aminopropanal + Hydrogen peroxide (R09077, EC 1.5.3.17). Catalysed by polyamine oxidase: 137277638.
L-Glutamate 5-semialdehyde => L-Glutamate. L-Glutamate 5-semialdehyde + NAD+ + H2O <=> L-Glutamate + NADH + H+ (R00245, EC 1.2.1.88). Catalysed by 1-pyrroline-5-carboxylate dehydrogenase: 137268624.
(S)-1-Pyrroline-5-carboxylate => L-Glutamate. (S)-1-Pyrroline-5-carboxylate + NAD+ + 2 H2O <=> L-Glutamate + NADH + H+ (R00707, EC 1.2.1.88). Catalysed by 1-pyrroline-5-carboxylate dehydrogenase: 137268624.
L-4-Hydroxyglutamate semialdehyde => L-erythro-4-Hydroxyglutamate. L-erythro-4-Hydroxyglutamate + NADH + H+ <=> L-4-Hydroxyglutamate semialdehyde + NAD+ + H2O (R05051, EC 1.2.1.88). Catalysed by 1-pyrroline-5-carboxylate dehydrogenase: 137268624.
L-erythro-4-Hydroxyglutamate => (4R)-4-Hydroxy-2-oxoglutarate. L-erythro-4-Hydroxyglutamate + 2-Oxoglutarate <=> (4R)-4-Hydroxy-2-oxoglutarate + L-Glutamate (R05052, EC 2.6.1.1). Catalysed by aspartate aminotransferase, cytoplasmic: 137266318; aspartate aminotransferase, mitochondrial: 137257830.
(4R)-4-Hydroxy-2-oxoglutarate => Glyoxylate + Pyruvate. (4R)-4-Hydroxy-2-oxoglutarate <=> Pyruvate + Glyoxylate (R00471, EC 4.1.3.16). Catalysed by 4-hydroxy-2-oxoglutarate aldolase: 137283817.
L-1-Pyrroline-3-hydroxy-5-carboxylate => L-erythro-4-Hydroxyglutamate. L-1-Pyrroline-3-hydroxy-5-carboxylate + NAD+ + 2 H2O <=> L-erythro-4-Hydroxyglutamate + NADH + H+ (R04444, EC 1.2.1.88). Catalysed by 1-pyrroline-5-carboxylate dehydrogenase: 137268624.
L-1-Pyrroline-3-hydroxy-5-carboxylate => L-erythro-4-Hydroxyglutamate. L-1-Pyrroline-3-hydroxy-5-carboxylate + NADP+ + 2 H2O <=> L-erythro-4-Hydroxyglutamate + NADPH + H+ (R04445, EC 1.2.1.88). Catalysed by 1-pyrroline-5-carboxylate dehydrogenase: 137268624.
D-Proline => 1-Pyrroline-2-carboxylate. D-Proline + Oxygen <=> 1-Pyrroline-2-carboxylate + Hydrogen peroxide (R02894, EC 1.4.3.3). Catalysed by D-amino-acid oxidase: 137291655.
Peptide => L-Proline. Peptide + H2O <=> L-Proline + Peptide (R00135, EC 3.4.11.5). Catalysed by cytosol aminopeptidase: 137266361.
trans-3-Hydroxy-L-proline => 1-Pyrroline-2-carboxylate. trans-3-Hydroxy-L-proline <=> 1-Pyrroline-2-carboxylate + H2O (R04374, EC 4.2.1.77). Catalysed by trans-L-3-hydroxyproline dehydratase: 137293760.

Name of this pathway: Arginine and proline metabolism - Haliotis asinina (tropical abalone)
KEGG pathway hasi00330
Class: Metabolism > Amino acid metabolism

Modules complete in this genome
Polyamine biosynthesis, arginine => ornithine => putrescine (M00134)
GABA biosynthesis, eukaryotes, putrescine => GABA (M00135)
Proline biosynthesis, glutamate => proline (M00015)
Proline degradation, proline => glutamate (M00970)
Proline metabolism (M00972)
